# Pantothenate and CoA biosynthesis - Sporomusa aerivorans
KEGG pathway saei00770
Organism: Sporomusa aerivorans (Prokaryotes > Bacteria > other Bacillota > Sporomusa)
Genes are placed on KEGG's reference pathway by orthology. The organism may not use every step.
Only part of this genome's gene assignments is listed here.
Class: Metabolism > Metabolism of cofactors and vitamins

Reactions:
  Pyruvate => (S)-2-Acetolactate. (S)-2-Acetolactate + CO2 <=> 2 Pyruvate (R00226, EC 2.2.1.6). Catalysed by acetolactate synthase I/III small subunit: ilvH_1 (SATMO3_52430).
